Organism: Saccharomyces cerevisiae

Inferred computationally, by protein orthology, from the curated human pathway; names of forms and residue numbers follow that pathway's proteins.

Steps (the source gives no order):

Step 1: PDE3A hydrolyses cAMP to AMP
Inputs: cAMP + H2O
Outputs: AMP
Takes place in: cytosol
Catalysed by: PDE3A (PDE2), 3',5'-cyclic-AMP phosphodiesterase activity (EC 3.1.4.53)
Where:
  cAMP = 3',5'-cyclic AMP(1-)
References, PMID: 15769620

Step 2: PDE3A inhibitors bind PDE3A
Inputs: PDE3A inhibitors + PDE3A (PDE2)
Outputs: PDE3A inhibitors:PDE3A
Takes place in: cytosol
Where:
  PDE3A inhibitors = any of enoximone, inamrinone, milrinone, anagrelide, cilostazol, ibudilast
  enoximone = enoximone [Guide to Pharmacology:9063]
  inamrinone = inamrinone [Guide to Pharmacology:7202]
  milrinone = milrinone [Guide to Pharmacology:5225]
  anagrelide = anagrelide [Guide to Pharmacology:7114]
  cilostazol = cilostazol [Guide to Pharmacology:7148]
  ibudilast = ibudilast [Guide to Pharmacology:7399]
  PDE3A inhibitors:PDE3A = complex of PDE3A inhibitors, PDE3A (PDE2)
References, PMID: 31598394, 4050707, 9263355, 31983287, 2956397, 2553411, 12180353, 2646536, 25277835, 6177949, 29107068, 6733734, 2417744, 8675527, 10478810, 32727145, 21036126, 6085243

Step 3: cAMP degradation by Phosphodiesterases
Inputs: cAMP + H2O
Outputs: AMP
Takes place in: cytosol
Catalysed by: Phosphodiesterases, cyclic AMP-selective, 3',5'-cyclic-AMP phosphodiesterase activity (EC 3.1.4.53)
Where:
  Phosphodiesterases, cyclic AMP-selective = any of PDE7, PDE8
  PDE7 = any of PDE7A (PDE2), PDE7B (PDE2)
  PDE8 = any of PDE8A (PDE2), PDE8B (PDE2)
References, PMID: 15769620, 15798894

Step 4: PDE3B hydrolyses cAMP to AMP
Inputs: cAMP + H2O
Outputs: AMP
Takes place in: cytosol
Catalysed by: PDE3B (PDE2), 3',5'-cyclic-AMP phosphodiesterase activity (EC 3.1.4.53)
References, PMID: 15769620

Participating genes (sub-pathways included) (5): BCY1, PDE2, TPK1, TPK2, TPK3

Pathway: G alpha (s) signalling events
Reactome R-SCE-418555

Parent pathway: GPCR downstream signalling
Sub-pathways:
- GPER1 signaling

References, PMID: 9417641, 11007482, 12036966